Organism: Physcomitrium patens
Source: MapMan bin assignment (PLAZA 5.0)

Genes assigned to this bin (1):
- LOC112295169 (uncharacterized LOC112295169)

MapMan bin: Solute transport > carrier-mediated transport > MOP superfamily > lipid-linked oligosaccharide transporter (RFT)
Identifier: 24.2.4.2
Parent bin: Solute transport > carrier-mediated transport > MOP superfamily
